Organism: Rattus norvegicus (translated from human by orthology)

Regulation collected from pathway and interaction resources:
A0A0G2JSI8 regulates transcription of [this gene product] [HTRIdb; PMID 20610535]
Prdm14 regulates transcription of [this gene product] [HOCOMOCO, PAZAR, ReMap, DoRothEA confidence B; PMID 20953172]
Binding partners, no direction known: Apoa1 [HPRD, SPIKE; PMID 16169070, 17145710]; Atn1 [HPRD, SPIKE; PMID 16713569, 17145710]; Cops6 [HPRD, SPIKE; PMID 16169070, 17145710]

Target: Map7d1
Identifier: A0A8I5ZM56
Protein name: MAP7 domain-containing protein 1